# Protein homeostasis > ubiquitin-proteasome system > ubiquitin-fold protein conjugation > RUB/NEDD8 conjugation (neddylation) > RUB activating E1 heterodimer > small component AXR1/AXL

Organism: Solanum lycopersicum
Source: MapMan bin assignment (PLAZA 5.0)

Genes assigned to this bin (2):
- Solyc12g005870.3
- LOC101248745 (NEDD8-activating enzyme E1 regulatory subunit AXR1)

Identifier: 19.2.2.3.2.2
Parent bin: Protein homeostasis > ubiquitin-proteasome system > ubiquitin-fold protein conjugation > RUB/NEDD8 conjugation (neddylation) > RUB activating E1 heterodimer
